Achromobacter xylosoxidans TVCGH2925
====================================

Carbohydrate-active enzymes of this genome, by CAZy family (locus or protein name [GenBank protein]).
Taxonomy ID: 85698
Lineage: cellular organisms; Bacteria; Pseudomonadati; Pseudomonadota; Betaproteobacteria; Burkholderiales; Alcaligenaceae; Achromobacter
Glycoside Hydrolases (GH) in 19 proteins; GlycosylTransferases (GT) in 31 proteins; Polysaccharide Lyases (PL) in 1 proteins; Carbohydrate Esterases (CE) in 3 proteins; Carbohydrate-Binding Modules (CBM) in 6 proteins

GH3 (1): WJ967_11900 (NagZ) [WYX62799.1]
GH13 (4): WJ967_13980 (TreS) [WYX63105.1]; WJ967_13950 (fragment) [WYX63102.1]; WJ967_13985 [WYX63512.1]; WJ967_13945 (fragment) [WYX63101.1]
GH15 (1): WJ967_12405 [WYX62872.1]
GH23 (2): WJ967_05570 [WYX61905.1]; WJ967_10385 [WYX62584.1]
GH23+CBM50+CBM50 (1): WJ967_00395 [WYX61125.1]
GH73 (1): WJ967_22760 (FlgJ) [WYX59929.1]
GH102 (1): WJ967_02300 [WYX61410.1]
GH103 (3): WJ967_26975 (MltB) [WYX60548.1]; WJ967_15125 [WYX63290.1]; WJ967_27180 [WYX60581.1]
GHnc (2): WJ967_11315 [WYX62728.1]; WJ967_05935 [WYX61959.1]
GT2 (9): WJ967_02775 [WYX61472.1]; WJ967_13240 (fragment) [WYX62991.1]; WJ967_14070 [WYX63119.1]; WJ967_13260 [WYX62994.1]; WJ967_24245 [WYX60154.1]; WJ967_24340 (PgaC) [WYX60169.1]; WJ967_02400 [WYX61422.1]; WJ967_00325 [WYX61113.1]; WJ967_25550 [WYX60340.1]
GT4 (12): WJ967_03010 [WYX61512.1]; WJ967_13230 [WYX62990.1]; WJ967_25560 [WYX60342.1]; WJ967_08050 [WYX62262.1]; WJ967_05195 [WYX61846.1]; WJ967_02735 [WYX61466.1]; WJ967_25535 [WYX60338.1]; WJ967_25035 (fragment) [WYX60276.1]; WJ967_08040 [WYX62261.1]; WJ967_05190 (fragment) [WYX61845.1]; WJ967_13250 [WYX62992.1]; WJ967_11235 [WYX62714.1]
GT9 (3): WJ967_05260 (WaaC) [WYX63409.1]; WJ967_14110 (fragment) [WYX63124.1]; WJ967_14130 (fragment) [WYX63126.1]
GT28 (1): WJ967_30545 (MurG) [WYX61057.1]
GT51 (2): WJ967_24360 [WYX63623.1]; WJ967_01060 (MtgA) [WYX61224.1]
GT73 (2): WJ967_02740 [WYX61467.1]; WJ967_25400 [WYX60324.1]
GT104 (1): WJ967_13505 (EarP) [WYX63029.1]
GTnc (1): WJ967_27120 [WYX60572.1]
PL1 (1): WJ967_21245 [WYX63587.1]
CE4 (1): WJ967_27430 (PuuE) [WYX60613.1]
CE4+GH153 (1): WJ967_24335 (PgaB) [WYX60168.1]
CE11 (1): WJ967_30515 (LpxC) [WYX61051.1]
CBM48+GH13 (2): WJ967_13975 (GlgB) [WYX63104.1]; WJ967_13970 (GlgX) [WYX63511.1]
CBM50 (3): WJ967_21740 [WYX59789.1]; WJ967_09720 [WYX62500.1]; WJ967_07355 (LysM) [WYX62171.1]